APAP ADME

Organism: Rattus norvegicus
Source: Reactome R-RNO-9753281; GO: xenobiotic metabolic process (GO:0006805)

Inferred computationally, by protein orthology, from the curated human pathway; names of forms and residue numbers follow that pathway's proteins.

PMID: 23719833, 23462933, 7039926, 34278737

Parent pathway: Drug ADME

Steps, following the curated links (steps without a link are placed after those that make their inputs):

Reaction 1: CYP2E1 oxidizes APAP to NAPQI
Equation: APAP + NADPH + O2 + H+ -> NADP+ + NAPQI + H2O
Location: cytosol
Enzyme or catalyst: CYP2E1 [endoplasmic reticulum membrane], monooxygenase activity
Activators (+): isoniazid
Where:
  APAP = paracetamol [Guide to Pharmacology:5239]
  NAPQI = N-Acetyl-p-benzoquinonimine
  isoniazid = isoniazid [PubChem Compound:3767]
PMID: 8354023, 16530510, 10741631, 27350943, 9772215, 8387297, 3584929, 6713598, 2049229
Leads to: step 2

Reaction 2: GSTs transfer GSH to NAPQI to form APAP-SG
Equation: NAPQI + GSH -> APAP-SG + H2O
Location: cytosol
Enzyme or catalyst: GSTM1,P1,T1 dimers, glutathione transferase activity (EC 2.5.1.18)
Where:
  GSH = glutathionate(1-)
  APAP-SG = acetaminophen glutathione conjugate
  GSTM1,P1,T1 dimers = any of GSTM1 dimer, GSTP1 dimer, GSTT1 dimer
  GSTM1 dimer = complex of 2 F1LXL7(2-218)
  GSTP1 dimer = complex of 2 GSTP1
  GSTT1 dimer = complex of 2 GSTT1
PMID: 3395122
Follows, from another pathway: GSS:Mg2+ dimer synthesizes GSH (in Glutathione synthesis and recycling)
Leads to: step 3

Reaction 3: GGT dimers hydrolyse APAP-SG
Equation: APAP-SG + H2O -> APAP-CysGly + L-Glu
Location: cytosol
Enzyme or catalyst: GGT dimers [plasma membrane], glutathione gamma-glutamate hydrolase (EC 3.4.19.13)
Where:
  APAP-CysGly = Paracetamol-Cys-Gly conjugate
  L-Glu = L-glutamate(1-)
  GGT dimers = any of GGT1 dimer, GGT5 dimer, GGT6 dimer, GGT7 dimer, GGT3P dimer
  GGT1 dimer = complex of GGT1(381-569) (Ggt1), GGT1(1-380) (Ggt1)
  GGT5 dimer = complex of GGT5(388-586) (Ggt5), GGT5(1-387) (Ggt5)
  GGT6 dimer = complex of Ggt6, GGT6(?-493)
  GGT7 dimer = complex of GGT7(1-472), GGT7(473-662)
  GGT3P dimer = complex of GGT3P(381-568) (Ggt1), GGT1(1-380) (Ggt1)
PMID: 18357469, 9080, 19463, 21712391, 17924658, 2573352, 23682772, 8813074
Leads to: step 4

Reaction 4: CNDP2:2Mn2+ dimer hydrolyses APAP-CysGly
Equation: APAP-CysGly + H2O -> L-glycine + APAP-Cys
Location: cytosol
Enzyme or catalyst: CNDP2:2Mn2+ dimer, carboxypeptidase activity (EC 3.4.17.11)
Where:
  L-glycine = glycine zwitterion
  APAP-Cys = S-(5-acetamido-2-hydroxyphenyl)cysteine zwitterion
  CNDP2:2Mn2+ dimer = complex of 4 Mn2+, 2 CNDP2
PMID: 12473676
Leads to: step 5, step 6

Reaction 5: NAT1,2 acetylate APAP-Cys to APAP-Mer
Equation: Ac-CoA + APAP-Cys -> CoA-SH + APAP-Mer
Location: cytosol
Enzyme or catalyst: NAT1,2, arylamine N-acetyltransferase activity (EC 2.3.1.5)
Where:
  Ac-CoA = acetyl-CoA(4-)
  CoA-SH = coenzyme A(4-)
  APAP-Mer = S-(5-acetamido-2-hydroxyphenyl)-N-acetyl-L-cysteinate
  NAT1,2 = any of NAT2, Homologues of NAT2
  Homologues of NAT2 = any of Nat3, NAT2 (Nat1), NAT2
PMID: 9024171, 19842618
Leads to: step 6

Reaction 6: ABCC1,4,5 transport APAP-Cys,APAP-Mer from cytosol to extracellular region
Equation: ATP [cytosol] + APAP-Cys,APAP-Mer [cytosol] + H2O [cytosol] -> APAP-Cys,APAP-Mer [extracellular region] + ADP [cytosol] + Pi [cytosol]
Enzyme or catalyst: ABCC1,4,5 [plasma membrane], ATPase-coupled transmembrane transporter activity (EC 7.2.2)
Where:
  APAP-Cys,APAP-Mer = any of APAP-Cys, APAP-Mer
  ABCC1,4,5 = any of ABCC1, ABCC4, ABCC5
PMID: 17627974

Reaction 7: SULT dimers sulfate APAP to APAP-SO3
Equation: APAP + PAPS -> PAP + APAP-SO3
Location: cytosol
Enzyme or catalyst: SULT dimers (APAP), sulfotransferase activity (EC 2.8.2)
Where:
  PAPS = 3'-phosphonato-5'-adenylyl sulfate(4-)
  PAP = adenosine 3',5'-bismonophosphate(4-)
  APAP-SO3 = paracetamol sulfate
  SULT dimers (APAP) = any of SULT1A1 dimer, SULT1E1 dimer, SULT2A1 dimer
  SULT1A1 dimer = complex of 2 Sult1a1
  SULT1E1 dimer = complex of 2 SULT1E1 homologue P49889
  SULT2A1 dimer = complex of 2 Homologues of SULT2A1
  Homologues of SULT2A1 = any of Sult2a1, SULT2A1 (Sult2a6), SULT2A1 (Sult2a2)
PMID: 6950087, 18232020, 26049587, 26067475
Leads to: step 9, step 10

Reaction 8: UGTs glucuronate APAP to APAP-GlcA
Equation: APAP [cytosol] + UDP-GlcA [cytosol] -> UDP [cytosol] + APAP-GlcA [endoplasmic reticulum lumen]
Enzyme or catalyst: UGTs (APAP substrate) [endoplasmic reticulum membrane], glucuronosyltransferase activity (EC 2.4.1.17)
Where:
  UDP-GlcA = UDP-alpha-D-glucuronate(3-)
  APAP-GlcA = acetaminophen O-beta-D-glucosiduronate
  UGTs (APAP substrate) = any of UGT1A1, UGT1A6 (Ugt1a6a), Homologues of UGT1A9, Ugt2b15
  Homologues of UGT1A9 = any of Ugt1a7, Ugt1a8
PMID: 23462933, 21666065, 11714888, 16696573
Leads to: step 9, step 10

Reaction 9: ABCC3,ABCC4 transport APAP-GlcA, APAP-SO3
Equation: APAP-GlcA, APAP-SO3 [cytosol] + ATP [cytosol] + H2O [cytosol] -> APAP-GlcA, APAP-SO3 [extracellular region] + ADP [cytosol] + Pi [cytosol]
Enzyme or catalyst: ABCC3, ABCC4 [plasma membrane], ATPase-coupled transmembrane transporter activity (EC 7.2.2)
Where:
  APAP-GlcA, APAP-SO3 = any of APAP-GlcA, APAP-SO3
  ABCC3, ABCC4 = any of ABCC4, ABCC3
PMID: 23462933, 20190787, 32472168

Reaction 10: ABCC2,ABCG2 transport APAP-GlcA, APAP-SO3
Equation: APAP-GlcA, APAP-SO3 [cytosol] + ATP [cytosol] + H2O [cytosol] -> APAP-GlcA, APAP-SO3 [extracellular region] + ADP [cytosol] + Pi [cytosol]
Enzyme or catalyst: ABCC2, ABCG2 tetramer [plasma membrane], ATPase-coupled transmembrane transporter activity (EC 7.2.2)
Where:
  ABCC2, ABCG2 tetramer = any of ABCC2, ABCG2 tetramer
  ABCG2 tetramer = complex of 4 HC-ABCG2 (Abcg2)
  HC-ABCG2 (Abcg2): with L-cystine (cross-link) at 603
PMID: 22406294, 23462933, 20190787

Reaction 11: ACY1:Zn2+ dimer deacetylates NAC to L-Cys
Equation: H2O + NAC -> L-Cys + acetate
Location: cytosol
Enzyme or catalyst: ACY1:Zn2+ dimer, aminoacylase activity (EC 3.5.1.14)
Where:
  NAC = N-acetyl-L-cysteinate
  L-Cys = L-cysteine zwitterion
  ACY1:Zn2+ dimer = complex of 2 ACY1, 4 Zn2+
PMID: 34171332, 70646, 22349737, 7469630
Leads on, in another pathway, to: GCL ligates L-Glu to L-Cys (in Glutathione synthesis and recycling)

Participating genes (29): Abcc1, Abcc2, Abcc3, Abcc4, Abcc5, Abcg2, Acy1, Cndp2, Cyp2e1, F1LXL7, Ggt1, Ggt5, Ggt6, Ggt7, Gstp1, Gstt1, Nat1, Nat2, Nat3, P49889, Sult1a1, Sult2a1, Sult2a2, Sult2a6, Ugt1a1, Ugt1a6a, Ugt1a7, Ugt1a8, Ugt2b15